Response to heavy metals

Organism: Oryza sativa Indica Group
Source: Plant Reactome R-OSI-9618278; GO: response to abiotic stimulus (GO:0009628)

Inferred computationally, by protein orthology, from the curated rice pathway; names of forms and residue numbers follow that pathway's proteins.

Parent pathway: Responses to stimuli: abiotic stimuli and stresses
Child pathways:
- Arsenic uptake and detoxification
- Response to Aluminum stress

Members (sub-pathways included) (26): BGIOSGA006828, BGIOSGA007187, BGIOSGA007328, BGIOSGA007568, BGIOSGA009043, BGIOSGA009362, BGIOSGA009363, BGIOSGA011440, BGIOSGA011605, BGIOSGA013583, BGIOSGA014328, BGIOSGA015482, BGIOSGA019071, BGIOSGA020609, BGIOSGA021615, BGIOSGA025476, BGIOSGA025616, BGIOSGA027996, BGIOSGA027997, BGIOSGA031177, BGIOSGA031561, BGIOSGA031825, BGIOSGA032668, CDT3, MRS2-E, PHT1-4